Beta-ketoadipate pathway in Sphingobium cupriresistens LL01

Class: Aromatic compound metabolism. Proteins placed by automatic annotation (unreviewed entries).

Sub-pathway: 5-oxo-4,5-dihydro-2-furylacetate from catechol
Step 3 of 3: muconolactone Delta-isomerase (EC 5.3.3.4). Genes: V473_08680 (A0A0J7Y3E1)
  (S)-muconolactone = (4,5-dihydro-5-oxofuran-2-yl)-acetate [RHEA:12348]
